L-methionine biosynthesis via de novo pathway in Actinotalea fermentans

Class: Amino-acid biosynthesis. Proteins placed by automatic annotation (unreviewed entries).

Sub-pathway: L-homoserine from L-aspartate
Step 1 of 3: aspartate kinase (EC 2.7.2.4). Genes: AFE02nite_27750 (A0A511Z0P9)
  L-aspartate + ATP = 4-phospho-L-aspartate + ADP [RHEA:23776]
Step 2 of 3: aspartate-semialdehyde dehydrogenase (EC 1.2.1.11). Genes: asd (AFE02nite_27740, A0A511Z0Q8)
  L-aspartate 4-semialdehyde + phosphate + NADP(+) = 4-phospho-L-aspartate + NADPH + H(+) [RHEA:24284]
Step 3 of 3: homoserine dehydrogenase (EC 1.1.1.3). Genes: AFE02nite_00960 (A0A511YT56)
  L-homoserine + NAD(+) = L-aspartate 4-semialdehyde + NADH + H(+) [RHEA:15757]
  L-homoserine + NADP(+) = L-aspartate 4-semialdehyde + NADPH + H(+) [RHEA:15761]

Sub-pathway: L-methionine from L-homocysteine (MetH route)
Step 1 of 1: methionine synthase (EC 2.1.1.13). Genes: metH (AFE02nite_25340, A0A511Z012)
  (6S)-5-methyl-5,6,7,8-tetrahydrofolate + L-homocysteine = (6S)-5,6,7,8-tetrahydrofolate + L-methionine [RHEA:11172]

Sub-pathway: O-acetyl-L-homoserine from L-homoserine
Step 1 of 1: homoserine O-acetyltransferase (EC 2.3.1.31). Genes: metX (AFE02nite_17610, A0A511YXV6)
  L-homoserine + acetyl-CoA = O-acetyl-L-homoserine + CoA [RHEA:13701]
